Organism: Streptomyces alboflavus. Proteins placed by automatic annotation (unreviewed entries).

Member: valine dehydrogenase (NAD(+)) (EC 1.4.1.23). Genes: SMD44_00423 (A0A1Z1W3P2), vdh (SMD44_04086, A0A1Z1WE38)
  L-valine + NAD(+) + H2O = 3-methyl-2-oxobutanoate + NH4(+) + NADH + H(+) [RHEA:30763]

Pathway: L-valine degradation (amino-acid degradation) in Streptomyces alboflavus.
